Pathway: Chloroalkane and chloroalkene degradation - Brachybacterium sp. SGAir0954
KEGG pathway brr00625
Organism: Brachybacterium sp. SGAir0954 (Prokaryotes > Bacteria > Actinomycetota > Brachybacterium)
The steps and any description are KEGG's general ones. This genome's genes are matched to them by orthology.
Class: Metabolism > Xenobiotics biodegradation and metabolism

Reactions:
* Formaldehyde => Formate. Formaldehyde + NAD+ + H2O <=> Formate + NADH + H+ (R00604, EC 1.2.1.46). Catalysed by glutathione-independent formaldehyde dehydrogenase: fdhA (C1N80_06675), C1N80_12910.
* Chloroacetaldehyde => Chloroacetic acid. Chloroacetaldehyde + NAD+ + H2O <=> Chloroacetic acid + NADH + H+ (R05286, EC 1.2.1.3). Catalysed by aldehyde dehydrogenase (NAD+): C1N80_03915.
* trans-3-Chloro-2-propene-1-ol => trans-3-Chloroallyl aldehyde. trans-3-Chloro-2-propene-1-ol + NAD+ <=> trans-3-Chloroallyl aldehyde + NADH + H+ (R05233, EC 1.1.1.1). Catalysed by alcohol dehydrogenase, propanol-preferring: C1N80_00055.
* trans-3-Chloroallyl aldehyde => trans-3-Chloroacrylic acid. trans-3-Chloroallyl aldehyde + H2O <=> trans-3-Chloroacrylic acid + 2 H+ (R05237, EC 1.2.1.3). Catalysed by aldehyde dehydrogenase (NAD+): C1N80_03915.
* cis-3-Chloro-2-propene-1-ol => cis-3-Chloroallyl aldehyde. cis-3-Chloro-2-propene-1-ol + NAD+ <=> cis-3-Chloroallyl aldehyde + NADH + H+ (R05234, EC 1.1.1.1). Catalysed by alcohol dehydrogenase, propanol-preferring: C1N80_00055.
* cis-3-Chloroallyl aldehyde => cis-3-Chloroacrylic acid. cis-3-Chloroallyl aldehyde + H2O <=> cis-3-Chloroacrylic acid + 2 H+ (R05238, EC 1.2.1.3). Catalysed by aldehyde dehydrogenase (NAD+): C1N80_03915.
